Carbohydrate-active enzymes of one genome, by CAZy family (locus or protein name [GenBank protein]).
Glycoside Hydrolases (GH) in 1535 proteins; GlycosylTransferases (GT) in 1809 proteins; Polysaccharide Lyases (PL) in 130 proteins; Carbohydrate Esterases (CE) in 308 proteins; Auxiliary Activitys (AA) in 237 proteins; Carbohydrate-Binding Modules (CBM) in 450 proteins

GT4
  BOLC102_C05P059670.1_BOLC102_V1 [CAN6894050.1]
  BOLBOS01_C01P064640.1_BOLBOS01_V1 [CAN6926496.1]
  BOLC102_C01P060140.1_BOLC102_V1 [CAN6921591.1]
  BOLC102_C05P054430.1_BOLC102_V1 [CAN6893003.1]
  BOLBOS01_C07P044470.1_BOLBOS01_V1 [CAN6912137.1]
  BOLC102_C04P007580.1_BOLC102_V1 [CAN6824003.1]
  BOLBOS01_C04P007480.1_BOLBOS01_V1 [CAN6831372.1]
  BOLC102_C05P003180.1_BOLC102_V1 [CAN6883478.1]
  BOLBOS01_C05P061500.1_BOLBOS01_V1 [CAN6887471.1]
  BOLBOS01_C05P056470.1_BOLBOS01_V1 [CAN6886465.1]
  BOLBOS01_C03P026820.1_BOLBOS01_V1 (fragment) [CAN6814901.1]
  BOLC102_C09P077860.1_BOLC102_V1 (fragment) [CAN6867414.1]
  BOLC102_C03P001130.1_BOLC102_V1 [CAN6804940.1]
  BOLBOS01_C09P060190.1_BOLBOS01_V1 [CAN6871757.1]
  BOLBOS01_C06P059040.1_BOLBOS01_V1 [CAN6936425.1]
  BOLBOS01_C03P012080.1_BOLBOS01_V1 [CAN6811954.1]
  BOLBOS01_C02P012000.1_BOLBOS01_V1 [CAN6848754.1]
  BOLC102_C09P058620.1_BOLC102_V1 [CAN6863566.1]
  BOLC102_C03P000600.1_BOLC102_V1 [CAN6804837.1]
  BOLBOS01_C07P052500.1_BOLBOS01_V1 [CAN6913743.1]
  BOLBOS01_C02P048400.1_BOLBOS01_V1 [CAN6854796.1]
  BOLBOS01_C09P078720.1_BOLBOS01_V1 (fragment) [CAN6875463.1]
  BOLC102_C05P018230.1_BOLC102_V1 [CAN6886488.1]
  BOLC102_C09P059110.1_BOLC102_V1 [CAN6863664.1]
  BOLBOS01_C09P078280.1_BOLBOS01_V1 [CAN6875375.1]
  BOLC102_C06P037910.1_BOLC102_V1 [CAN6936933.1]
  BOLC102_C03P006350.1_BOLC102_V1 [CAN6805754.1]
  BOLC102_C07P047330.1_BOLC102_V1 [CAN6877317.1]
  BOLC102_C06P037880.1_BOLC102_V1 (fragment) [CAN6936930.1]
  BOLBOS01_C06P039360.1_BOLBOS01_V1 [CAN6932490.1]
  BOLBOS01_C05P003150.1_BOLBOS01_V1 [CAN6876962.1]
  BOLBOS01_C06P039110.1_BOLBOS01_V1 [CAN6932440.1]
  BOLC102_C06P020990.1_BOLC102_V1 [CAN6933719.1]
  BOLC102_C06P057790.1_BOLC102_V1 [CAN6938921.1]
  BOLC102_C06P052640.1_BOLC102_V1 [CAN6938406.1]
  BOLBOS01_C07P041480.1_BOLBOS01_V1 [CAN6911539.1]
  BOLBOS01_C08P004800.1_BOLBOS01_V1 (fragment) [CAN6891152.1]
  BOLBOS01_C05P019120.1_BOLBOS01_V1 [CAN6880156.1]
  BOLBOS01_C09P001810.1_BOLBOS01_V1 [CAN6861309.1]
  BOLC102_C07P055270.1_BOLC102_V1 [CAN6878905.1]
  BOLBOS01_C02P001020.1_BOLBOS01_V1 (fragment) [CAN6846558.1]
  BOLC102_C03P028240.1_BOLC102_V1 (fragment) [CAN6807943.1]
  BOLBOS01_C09P060690.1_BOLBOS01_V1 [CAN6871857.1]
  BOLBOS01_C03P000610.1_BOLBOS01_V1 [CAN6809659.1]
  BOLC102_C07P044400.1_BOLC102_V1 [CAN6876731.1]
  BOLBOS01_C06P054030.1_BOLBOS01_V1 [CAN6935423.1]
  BOLC102_C06P016820.1_BOLC102_V1 [CAN6932885.1]
  BOLC102_C06P037680.1_BOLC102_V1 [CAN6936910.1]
  BOLC102_C09P077390.1_BOLC102_V1 [CAN6867320.1]
  BOLC102_C09P001880.1_BOLC102_V1 [CAN6853133.1]
  BOLC102_C02P015790.1_BOLC102_V1 [CAN6841128.1]
  BOLC102_C09P000490.1_BOLC102_V1 [CAN6852855.1]
  BOLC102_C02P000900.1_BOLC102_V1 (fragment) [CAN6838150.1]
  BOLBOS01_C09P000480.1_BOLBOS01_V1 [CAN6861043.1]
  BOLBOS01_C06P022590.1_BOLBOS01_V1 [CAN6929329.1]
  BOLC102_C02P012120.1_BOLC102_V1 [CAN6840394.1]
  BOLBOS01_C06P018430.1_BOLBOS01_V1 [CAN6928913.1]
  BOLBOS01_C03P005760.1_BOLBOS01_V1 [CAN6810689.1]
  BOLC102_C03P099890.1_BOLC102_V1 (fragment) [CAN6820671.1]
  BOLC102_C03P012410.1_BOLC102_V1 [CAN6806360.1]
  BOLBOS01_C06P039330.1_BOLBOS01_V1 (fragment) [CAN6932484.1]
  BOLC102_C01P014550.1_BOLC102_V1 [CAN6913190.1]
  BOLBOS01_C01P014730.1_BOLBOS01_V1 [CAN6920282.1]
  BOLBOS01_C02P015540.1_BOLBOS01_V1 [CAN6849462.1]
  BOLC102_C02P000910.1_BOLC102_V1 (fragment) [CAN6838152.1]
  BOLC102_C08P026000.1_BOLC102_V1 (fragment) [CAN6902200.1]
GT5
  BOLBOS01_C05P042610.1_BOLBOS01_V1 [CAN6883693.1]
  BOLBOS01_C05P021610.1_BOLBOS01_V1 (fragment) [CAN6880654.1]
  BOLBOS01_C01P070300.1_BOLBOS01_V1 [CAN6927062.1]
  BOLC102_C05P020640.1_BOLC102_V1 (fragment) [CAN6886970.1]
  BOLC102_C01P065730.1_BOLC102_V1 [CAN6922709.1]
  BOLC102_C05P068450.1_BOLC102_V1 [CAN6895806.1]
  BOLBOS01_C07P045450.1_BOLBOS01_V1 [CAN6912333.1]
  BOLBOS01_C05P021590.1_BOLBOS01_V1 (fragment) [CAN6880650.1]
  BOLBOS01_C05P070440.1_BOLBOS01_V1 [CAN6889259.1]
  BOLC102_C03P061690.1_BOLC102_V1 [CAN6813037.1]
  BOLC102_C07P048210.1_BOLC102_V1 [CAN6877493.1]
  BOLC102_C08P018270.1_BOLC102_V1 [CAN6900654.1]
  BOLBOS01_C03P062640.1_BOLBOS01_V1 [CAN6821445.1]
  BOLBOS01_C08P022090.1_BOLBOS01_V1 [CAN6894611.1]
  BOLC102_C05P020620.1_BOLC102_V1 (fragment) [CAN6886966.1]
  BOLC102_C05P040600.1_BOLC102_V1 [CAN6890237.1]
GT8
  BOLC102_C09P065320.1_BOLC102_V1 [CAN6864906.1]
  BOLBOS01_C03P037430.1_BOLBOS01_V1 (fragment) [CAN6817023.1]
  BOLC102_C03P041960.1_BOLC102_V1 [CAN6809315.1]
  BOLBOS01_C05P017720.1_BOLBOS01_V1 [CAN6879876.1]
  BOLC102_C01P063950.1_BOLC102_V1 [CAN6922353.1]
  BOLC102_C09P003880.1_BOLC102_V1 [CAN6853533.1]
  BOLBOS01_C04P046310.1_BOLBOS01_V1 (fragment) [CAN6837926.1]
  BOLC102_C07P069060.1_BOLC102_V1 [CAN6881650.1]
  BOLBOS01_C03P039300.1_BOLBOS01_V1 [CAN6817397.1]
  BOLBOS01_C08P034440.1_BOLBOS01_V1 [CAN6896505.1]
  BOLBOS01_C04P069770.1_BOLBOS01_V1 [CAN6842572.1]
  BOLC102_C07P011820.1_BOLC102_V1 (fragment) [CAN6871046.1]
  BOLBOS01_C04P025450.1_BOLBOS01_V1 (fragment) [CAN6834966.1]
  BOLC102_C09P022570.1_BOLC102_V1 (fragment) [CAN6857271.1]
  BOLC102_C03P078160.1_BOLC102_V1 (fragment) [CAN6816332.1]
  BOLBOS01_C02P010290.1_BOLBOS01_V1 [CAN6848412.1]
  BOLC102_C08P021900.1_BOLC102_V1 [CAN6901380.1]
  BOLC102_C03P077390.1_BOLC102_V1 (fragment) [CAN6816178.1]
  BOLBOS01_C05P032560.1_BOLBOS01_V1 (fragment) [CAN6882263.1]
  BOLC102_C07P009270.1_BOLC102_V1 [CAN6870542.1]
  BOLC102_C07P041860.1_BOLC102_V1 [CAN6876279.1]
  BOLC102_C03P093110.1_BOLC102_V1 [CAN6819314.1]
  BOLC102_C08P021920.1_BOLC102_V1 [CAN6901384.1]
  BOLC102_C03P017710.1_BOLC102_V1 (fragment) [CAN6806890.1]
  BOLBOS01_C06P030760.1_BOLBOS01_V1 [CAN6930770.1]
  BOLC102_C07P050600.1_BOLC102_V1 [CAN6877971.1]
  BOLBOS01_C03P043630.1_BOLBOS01_V1 [CAN6818263.1]
  BOLBOS01_C07P009010.1_BOLBOS01_V1 [CAN6906069.1]
  BOLC102_C02P020080.1_BOLC102_V1 [CAN6841986.1]
  BOLC102_C08P030460.1_BOLC102_V1 [CAN6903092.1]
  BOLBOS01_C05P021440.1_BOLBOS01_V1 [CAN6880620.1]
  BOLBOS01_C04P075000.1_BOLBOS01_V1 [CAN6843618.1]
  BOLBOS01_C05P004890.1_BOLBOS01_V1 [CAN6877310.1]
  BOLC102_C08P060440.1_BOLC102_V1 [CAN6908359.1]
  BOLBOS01_C02P029220.1_BOLBOS01_V1 (fragment) [CAN6851859.1]
  BOLBOS01_C01P067200.1_BOLBOS01_V1 [CAN6926752.1]
  BOLBOS01_C05P024650.1_BOLBOS01_V1 [CAN6881275.1]
  BOLBOS01_C07P039080.1_BOLBOS01_V1 [CAN6911059.1]
  BOLBOS01_C03P025420.1_BOLBOS01_V1 [CAN6814621.1]
  BOLBOS01_C06P033520.1_BOLBOS01_V1 [CAN6931322.1]
  BOLC102_C05P068340.1_BOLC102_V1 [CAN6895784.1]
  BOLBOS01_C08P004810.1_BOLBOS01_V1 (fragment) [CAN6891154.1]
  BOLC102_C08P060670.1_BOLC102_V1 [CAN6908405.1]
  BOLC102_C01P062690.1_BOLC102_V1 [CAN6922101.1]
  BOLBOS01_C01P055080.1_BOLBOS01_V1 [CAN6925540.1]
  BOLC102_C05P064480.1_BOLC102_V1 [CAN6895012.1]
  BOLC102_C04P000880.1_BOLC102_V1 [CAN6822664.1]
  BOLBOS01_C01P005420.1_BOLBOS01_V1 [CAN6918420.1]
  BOLBOS01_C08P031910.1_BOLBOS01_V1 [CAN6896252.1]
  BOLC102_C09P022560.1_BOLC102_V1 [CAN6857269.1]
  BOLC102_C08P028200.1_BOLC102_V1 [CAN6902640.1]
  BOLBOS01_C02P027630.1_BOLBOS01_V1 (fragment) [CAN6851700.1]
  BOLC102_C01P050490.1_BOLC102_V1 [CAN6919661.1]
  BOLC102_C07P026310.1_BOLC102_V1 (fragment) [CAN6873944.1]
  BOLC102_C03P008900.1_BOLC102_V1 [CAN6806009.1]
  BOLBOS01_C08P048300.1_BOLBOS01_V1 [CAN6898781.1]
  BOLC102_C09P041330.1_BOLC102_V1 (fragment) [CAN6860528.1]
  BOLC102_C01P040400.1_BOLC102_V1 [CAN6917643.1]
  BOLBOS01_C02P019870.1_BOLBOS01_V1 [CAN6850328.1]
  BOLBOS01_C06P049990.1_BOLBOS01_V1 [CAN6934616.1]
  BOLBOS01_C08P054780.1_BOLBOS01_V1 [CAN6900077.1]
  BOLBOS01_C03P059730.1_BOLBOS01_V1 (fragment) [CAN6821154.1]
  BOLC102_C04P013620.1_BOLC102_V1 [CAN6825211.1]
  BOLC102_C04P043640.1_BOLC102_V1 (fragment) [CAN6829935.1]
  BOLC102_C01P065520.1_BOLC102_V1 [CAN6922667.1]
  BOLC102_C04P033390.1_BOLC102_V1 [CAN6828881.1]
  BOLBOS01_C08P071080.1_BOLBOS01_V1 [CAN6903337.1]
  BOLC102_C04P010220.1_BOLC102_V1 (fragment) [CAN6824531.1]
  BOLC102_C08P046640.1_BOLC102_V1 [CAN6905598.1]
  BOLBOS01_C01P030930.1_BOLBOS01_V1 [CAN6923125.1]
  BOLC102_C04P077010.1_BOLC102_V1 [CAN6836609.1]
  BOLBOS01_C04P009230.1_BOLBOS01_V1 [CAN6831722.1]
  BOLBOS01_C08P025500.1_BOLBOS01_V1 [CAN6895293.1]
  BOLC102_C01P005720.1_BOLC102_V1 [CAN6911424.1]
  BOLBOS01_C06P018230.1_BOLBOS01_V1 (fragment) [CAN6928893.1]
  BOLBOS01_C07P047970.1_BOLBOS01_V1 [CAN6912837.1]
  BOLBOS01_C04P013260.1_BOLBOS01_V1 [CAN6832528.1]
  BOLBOS01_C07P011380.1_BOLBOS01_V1 (fragment) [CAN6906543.1]
  BOLC102_C02P038760.1_BOLC102_V1 (fragment) [CAN6845558.1]
  BOLC102_C03P010910.1_BOLC102_V1 [CAN6806210.1]
  BOLBOS01_C09P026400.1_BOLBOS01_V1 [CAN6866225.1]
  BOLC102_C06P048690.1_BOLC102_V1 [CAN6938011.1]
  BOLC102_C08P063170.1_BOLC102_V1 [CAN6908905.1]
  BOLBOS01_C02P027730.1_BOLBOS01_V1 (fragment) [CAN6851710.1]
  BOLC102_C04P009330.1_BOLC102_V1 [CAN6824353.1]
  BOLC102_C08P048180.1_BOLC102_V1 [CAN6905906.1]
  BOLC102_C06P032050.1_BOLC102_V1 [CAN6935932.1]
  BOLC102_C09P025180.1_BOLC102_V1 [CAN6857793.1]
  BOLC102_C05P005050.1_BOLC102_V1 [CAN6883852.1]
  BOLBOS01_C03P035850.1_BOLBOS01_V1 (fragment) [CAN6816707.1]
  BOLBOS01_C05P070340.1_BOLBOS01_V1 [CAN6889239.1]
  BOLBOS01_C03P078470.1_BOLBOS01_V1 (fragment) [CAN6823568.1]
  BOLBOS01_C03P041190.1_BOLBOS01_V1 [CAN6817775.1]
  BOLC102_C09P047630.1_BOLC102_V1 [CAN6861368.1]
  BOLC102_C08P044890.1_BOLC102_V1 [CAN6905248.1]
  BOLC102_C08P019430.1_BOLC102_V1 [CAN6900886.1]
  BOLC102_C04P062980.1_BOLC102_V1 [CAN6833803.1]
  BOLBOS01_C03P057010.1_BOLBOS01_V1 [CAN6820882.1]
  BOLBOS01_C01P028360.1_BOLBOS01_V1 [CAN6922868.1]
  BOLBOS01_C02P045230.1_BOLBOS01_V1 [CAN6854162.1]
  BOLC102_C07P023420.1_BOLC102_V1 [CAN6873366.1]
  BOLC102_C08P028210.1_BOLC102_V1 (fragment) [CAN6902642.1]
  BOLC102_C04P001580.1_BOLC102_V1 [CAN6822804.1]
  BOLBOS01_C01P070100.1_BOLBOS01_V1 [CAN6927042.1]
  BOLBOS01_C05P066320.1_BOLBOS01_V1 [CAN6888435.1]
  BOLBOS01_C03P094400.1_BOLBOS01_V1 [CAN6826754.1]
  BOLBOS01_C09P023600.1_BOLBOS01_V1 (fragment) [CAN6865665.1]
  BOLBOS01_C04P038000.1_BOLBOS01_V1 (fragment) [CAN6837095.1]
  BOLC102_C03P026910.1_BOLC102_V1 [CAN6807810.1]
  BOLC102_C02P055230.1_BOLC102_V1 [CAN6848055.1]
  BOLC102_C08P028750.1_BOLC102_V1 [CAN6902750.1]
  BOLBOS01_C09P066570.1_BOLBOS01_V1 [CAN6873033.1]
  BOLBOS01_C04P077520.1_BOLBOS01_V1 [CAN6844122.1]
  BOLC102_C03P044220.1_BOLC102_V1 [CAN6809544.1]
  BOLBOS01_C09P023590.1_BOLBOS01_V1 [CAN6865663.1]
  BOLC102_C07P035810.1_BOLC102_V1 (fragment) [CAN6875674.1]
  BOLBOS01_C08P067290.1_BOLBOS01_V1 [CAN6902579.1]
  BOLBOS01_C02P007930.1_BOLBOS01_V1 [CAN6847940.1]
  BOLC102_C08P064040.1_BOLC102_V1 [CAN6909079.1]
  BOLC102_C02P010540.1_BOLC102_V1 [CAN6840078.1]
  BOLC102_C03P058180.1_BOLC102_V1 [CAN6812335.1]
  BOLC102_C03P036240.1_BOLC102_V1 (fragment) [CAN6808743.1]
  BOLBOS01_C07P020120.1_BOLBOS01_V1 [CAN6908290.1]
  BOLC102_C04P035590.1_BOLC102_V1 (fragment) [CAN6829101.1]
  BOLC102_C05P020480.1_BOLC102_V1 [CAN6886938.1]
  BOLC102_C03P037860.1_BOLC102_V1 (fragment) [CAN6808905.1]
  BOLC102_C08P061980.1_BOLC102_V1 [CAN6908667.1]
  BOLC102_C01P062420.1_BOLC102_V1 (fragment) [CAN6922047.1]
  BOLBOS01_C04P083390.1_BOLBOS01_V1 [CAN6845296.1]
  BOLC102_C04P070830.1_BOLC102_V1 [CAN6835373.1]
  BOLC102_C05P017770.1_BOLC102_V1 [CAN6886396.1]
  BOLBOS01_C08P068780.1_BOLBOS01_V1 [CAN6902877.1]
  BOLC102_C05P049900.1_BOLC102_V1 (fragment) [CAN6892097.1]
  BOLC102_C08P053990.1_BOLC102_V1 (fragment) [CAN6907068.1]
  BOLC102_C02P008120.1_BOLC102_V1 [CAN6839594.1]
  BOLC102_C08P005090.1_BOLC102_V1 (fragment) [CAN6898018.1]
  BOLBOS01_C05P061130.1_BOLBOS01_V1 (fragment) [CAN6887397.1]
  BOLBOS01_C08P025490.1_BOLBOS01_V1 [CAN6895291.1]
  BOLC102_C02P043420.1_BOLC102_V1 [CAN6846024.1]
  BOLBOS01_C03P008380.1_BOLBOS01_V1 [CAN6811214.1]
  BOLC102_C07P055520.1_BOLC102_V1 (fragment) [CAN6878955.1]
  BOLC102_C06P029310.1_BOLC102_V1 [CAN6935384.1]
  BOLBOS01_C08P053000.1_BOLBOS01_V1 [CAN6899721.1]
  BOLBOS01_C02P039310.1_BOLBOS01_V1 (fragment) [CAN6852978.1]
  BOLBOS01_C03P010530.1_BOLBOS01_V1 [CAN6811644.1]
  BOLC102_C05P031670.1_BOLC102_V1 (fragment) [CAN6889176.1]
  BOLBOS01_C07P066780.1_BOLBOS01_V1 (fragment) [CAN6916599.1]
  BOLBOS01_C01P068340.1_BOLBOS01_V1 [CAN6926866.1]
  BOLBOS01_C09P049440.1_BOLBOS01_V1 [CAN6869607.1]
  BOLBOS01_C03P079250.1_BOLBOS01_V1 (fragment) [CAN6823724.1]
GT8
  BOLBOS01_C08P050020.1_BOLBOS01_V1 (fragment) [CAN6899125.1]
  BOLBOS01_C04P000830.1_BOLBOS01_V1 [CAN6830042.1]
  BOLBOS01_C09P004040.1_BOLBOS01_V1 [CAN6861755.1]
  BOLC102_C06P026510.1_BOLC102_V1 (fragment) [CAN6934823.1]
  BOLBOS01_C08P031920.1_BOLBOS01_V1 (fragment) [CAN6896253.1]
  BOLC102_C01P027290.1_BOLC102_V1 [CAN6915738.1]
  BOLC102_C05P023560.1_BOLC102_V1 [CAN6887554.1]
  BOLC102_C09P024680.1_BOLC102_V1 [CAN6857693.1]
  BOLC102_C09P042790.1_BOLC102_V1 (fragment) [CAN6860674.1]
  BOLBOS01_C03P017000.1_BOLBOS01_V1 (fragment) [CAN6812938.1]
  BOLBOS01_C08P067530.1_BOLBOS01_V1 [CAN6902627.1]
  BOLBOS01_C05P018570.1_BOLBOS01_V1 [CAN6880046.1]
  BOLC102_C05P016900.1_BOLC102_V1 [CAN6886222.1]
  BOLBOS01_C08P032610.1_BOLBOS01_V1 [CAN6896322.1]
  BOLBOS01_C08P023090.1_BOLBOS01_V1 [CAN6894811.1]
  BOLBOS01_C09P044950.1_BOLBOS01_V1 (fragment) [CAN6868709.1]
  BOLC102_C05P010170.1_BOLC102_V1 (fragment) [CAN6884876.1]
  BOLC102_C07P012680.1_BOLC102_V1 [CAN6871218.1]
  BOLBOS01_C08P060900.1_BOLBOS01_V1 (fragment) [CAN6901301.1]
  BOLBOS01_C08P070140.1_BOLBOS01_V1 [CAN6903149.1]
  BOLBOS01_C06P017600.1_BOLBOS01_V1 (fragment) [CAN6928830.1]
  BOLBOS01_C03P041370.1_BOLBOS01_V1 [CAN6817811.1]
  BOLBOS01_C09P025800.1_BOLBOS01_V1 [CAN6866105.1]
  BOLBOS01_C01P044390.1_BOLBOS01_V1 [CAN6924471.1]
  BOLC102_C05P059290.1_BOLC102_V1 (fragment) [CAN6893974.1]
  BOLBOS01_C07P012860.1_BOLBOS01_V1 [CAN6906839.1]
  BOLC102_C08P049940.1_BOLC102_V1 [CAN6906258.1]
  BOLBOS01_C02P043790.1_BOLBOS01_V1 [CAN6853874.1]
  BOLC102_C04P068250.1_BOLC102_V1 [CAN6834857.1]
  BOLBOS01_C05P010050.1_BOLBOS01_V1 (fragment) [CAN6878342.1]
  BOLC102_C06P016590.1_BOLC102_V1 (fragment) [CAN6932839.1]
  BOLC102_C03P039850.1_BOLC102_V1 [CAN6809104.1]
  BOLC102_C03P041780.1_BOLC102_V1 [CAN6809297.1]
  BOLBOS01_C04P001660.1_BOLBOS01_V1 [CAN6830208.1]
  BOLC102_C04P022810.1_BOLC102_V1 (fragment) [CAN6827049.1]
  BOLBOS01_C07P022520.1_BOLBOS01_V1 (fragment) [CAN6908770.1]
GT10
  BOLBOS01_C08P003700.1_BOLBOS01_V1 [CAN6890932.1]
  BOLC102_C08P004510.1_BOLC102_V1 [CAN6897902.1]
  BOLBOS01_C05P051100.1_BOLBOS01_V1 [CAN6885391.1]
  BOLC102_C06P051000.1_BOLC102_V1 [CAN6938242.1]
  BOLC102_C05P048880.1_BOLC102_V1 [CAN6891893.1]
  BOLC102_C06P005410.1_BOLC102_V1 [CAN6930603.1]
  BOLBOS01_C06P004790.1_BOLBOS01_V1 [CAN6927549.1]
  BOLBOS01_C06P052130.1_BOLBOS01_V1 [CAN6935043.1]
GT13
  BOLBOS01_C07P066810.1_BOLBOS01_V1 [CAN6916605.1]
  BOLC102_C07P069090.1_BOLC102_V1 [CAN6881656.1]
GT14
  BOLBOS01_C02P007680.1_BOLBOS01_V1 [CAN6847890.1]
  BOLBOS01_C06P040750.1_BOLBOS01_V1 [CAN6932768.1]
  BOLC102_C08P019950.1_BOLC102_V1 [CAN6900990.1]
  BOLBOS01_C01P047080.1_BOLBOS01_V1 [CAN6924740.1]
  BOLC102_C03P097890.1_BOLC102_V1 (fragment) [CAN6820271.1]
  BOLC102_C03P097920.1_BOLC102_V1 (fragment) [CAN6820277.1]
  BOLC102_C06P022260.1_BOLC102_V1 [CAN6933973.1]
  BOLBOS01_C01P058740.1_BOLBOS01_V1 [CAN6925906.1]
  BOLBOS01_C05P048650.1_BOLBOS01_V1 (fragment) [CAN6884901.1]
  BOLC102_C05P046710.1_BOLC102_V1 (fragment) [CAN6891459.1]
  BOLC102_C07P060650.1_BOLC102_V1 [CAN6879981.1]
  BOLC102_C02P007860.1_BOLC102_V1 [CAN6839542.1]
  BOLBOS01_C04P051980.1_BOLBOS01_V1 [CAN6839015.1]
  BOLC102_C06P050070.1_BOLC102_V1 [CAN6938149.1]
  BOLC102_C05P055280.1_BOLC102_V1 [CAN6893173.1]
  BOLC102_C01P043130.1_BOLC102_V1 [CAN6918189.1]
  BOLC102_C05P035340.1_BOLC102_V1 (fragment) [CAN6889689.1]
  BOLBOS01_C03P099290.1_BOLBOS01_V1 [CAN6827732.1]
  BOLBOS01_C07P058700.1_BOLBOS01_V1 [CAN6914983.1]
  BOLBOS01_C02P033530.1_BOLBOS01_V1 [CAN6852290.1]
  BOLC102_C06P010330.1_BOLC102_V1 [CAN6931587.1]
  BOLBOS01_C06P041210.1_BOLBOS01_V1 [CAN6932860.1]
  BOLC102_C04P049370.1_BOLC102_V1 [CAN6831081.1]
  BOLC102_C06P039620.1_BOLC102_V1 [CAN6937104.1]
  BOLBOS01_C05P057240.1_BOLBOS01_V1 [CAN6886619.1]
  BOLC102_C01P054490.1_BOLC102_V1 [CAN6920461.1]
  BOLC102_C04P010920.1_BOLC102_V1 [CAN6824671.1]
  BOLC102_C05P002100.1_BOLC102_V1 [CAN6883262.1]
  BOLBOS01_C06P051260.1_BOLBOS01_V1 (fragment) [CAN6934870.1]
  BOLC102_C09P019850.1_BOLC102_V1 (fragment) [CAN6856727.1]
  BOLBOS01_C09P021020.1_BOLBOS01_V1 (fragment) [CAN6865151.1]
  BOLC102_C03P097980.1_BOLC102_V1 [CAN6820289.1]
  BOLBOS01_C07P058760.1_BOLBOS01_V1 (fragment) [CAN6914995.1]
  BOLC102_C03P038790.1_BOLC102_V1 [CAN6808998.1]
  BOLBOS01_C06P023740.1_BOLBOS01_V1 [CAN6929444.1]
  BOLBOS01_C03P099210.1_BOLBOS01_V1 (fragment) [CAN6827716.1]
  BOLC102_C02P032790.1_BOLC102_V1 [CAN6844529.1]
  BOLBOS01_C08P023520.1_BOLBOS01_V1 [CAN6894897.1]
  BOLBOS01_C04P010680.1_BOLBOS01_V1 [CAN6832012.1]
  BOLC102_C05P035380.1_BOLC102_V1 (fragment) [CAN6889693.1]
  BOLC102_C01P025000.1_BOLC102_V1 [CAN6915280.1]
  BOLBOS01_C05P002100.1_BOLBOS01_V1 [CAN6876752.1]
  BOLBOS01_C01P027810.1_BOLBOS01_V1 [CAN6922813.1]
  BOLBOS01_C06P010140.1_BOLBOS01_V1 [CAN6928084.1]
  BOLBOS01_C03P099240.1_BOLBOS01_V1 [CAN6827722.1]
  BOLBOS01_C03P038260.1_BOLBOS01_V1 [CAN6817189.1]
  BOLBOS01_C06P009620.1_BOLBOS01_V1 [CAN6928032.1]
  BOLBOS01_C05P036370.1_BOLBOS01_V1 (fragment) [CAN6882644.1]
  BOLC102_C07P060710.1_BOLC102_V1 (fragment) [CAN6879993.1]
GT16
  BOLC102_C03P059140.1_BOLC102_V1 [CAN6812527.1]
  BOLBOS01_C03P058100.1_BOLBOS01_V1 [CAN6820991.1]
GT17
  BOLBOS01_C02P007190.1_BOLBOS01_V1 (fragment) [CAN6847792.1]
  BOLC102_C05P010360.1_BOLC102_V1 [CAN6884914.1]
  BOLBOS01_C02P007070.1_BOLBOS01_V1 [CAN6847768.1]
  BOLC102_C02P007330.1_BOLC102_V1 (fragment) [CAN6839436.1]
  BOLC102_C06P042300.1_BOLC102_V1 [CAN6937372.1]
  BOLBOS01_C03P007780.1_BOLBOS01_V1 [CAN6811094.1]
  BOLC102_C05P068790.1_BOLC102_V1 [CAN6895874.1]
  BOLBOS01_C06P043570.1_BOLBOS01_V1 [CAN6933332.1]
  BOLC102_C02P000120.1_BOLC102_V1 (fragment) [CAN6837994.1]
  BOLC102_C07P041030.1_BOLC102_V1 [CAN6876196.1]
  BOLC102_C09P066350.1_BOLC102_V1 [CAN6865112.1]
  BOLC102_C09P012280.1_BOLC102_V1 [CAN6855213.1]
  BOLBOS01_C05P071210.1_BOLBOS01_V1 [CAN6889413.1]
  BOLBOS01_C09P067570.1_BOLBOS01_V1 [CAN6873233.1]
  BOLBOS01_C07P038490.1_BOLBOS01_V1 [CAN6910941.1]
  BOLC102_C03P008410.1_BOLC102_V1 [CAN6805960.1]
  BOLBOS01_C08P029060.1_BOLBOS01_V1 [CAN6895967.1]
  BOLC102_C08P025270.1_BOLC102_V1 [CAN6902054.1]
  BOLC102_C02P007100.1_BOLC102_V1 [CAN6839390.1]
  BOLBOS01_C05P010210.1_BOLBOS01_V1 [CAN6878374.1]
  BOLBOS01_C09P012960.1_BOLBOS01_V1 [CAN6863539.1]
GT19
  BOLC102_C07P011840.1_BOLC102_V1 [CAN6871050.1]
  BOLBOS01_C07P011400.1_BOLBOS01_V1 [CAN6906547.1]
GT20
  BOLC102_C06P057600.1_BOLC102_V1 [CAN6938902.1]
  BOLC102_C01P012250.1_BOLC102_V1 (fragment) [CAN6912730.1]
  BOLC102_C02P039940.1_BOLC102_V1 [CAN6845676.1]
  BOLBOS01_C01P044200.1_BOLBOS01_V1 [CAN6924452.1]
  BOLBOS01_C02P040510.1_BOLBOS01_V1 [CAN6853218.1]
  BOLBOS01_C02P032510.1_BOLBOS01_V1 [CAN6852188.1]
  BOLBOS01_C08P035830.1_BOLBOS01_V1 [CAN6896644.1]
  BOLBOS01_C07P058740.1_BOLBOS01_V1 [CAN6914991.1]
  BOLC102_C08P003050.1_BOLC102_V1 [CAN6897610.1]
  BOLBOS01_C09P015250.1_BOLBOS01_V1 [CAN6863997.1]
  BOLC102_C01P040170.1_BOLC102_V1 [CAN6917597.1]
  BOLC102_C09P014310.1_BOLC102_V1 [CAN6855619.1]
  BOLC102_C07P060690.1_BOLC102_V1 [CAN6879989.1]
  BOLBOS01_C05P015780.1_BOLBOS01_V1 [CAN6879488.1]
  BOLC102_C07P053940.1_BOLC102_V1 [CAN6878639.1]
  BOLBOS01_C06P043380.1_BOLBOS01_V1 [CAN6933294.1]
  BOLBOS01_C04P029780.1_BOLBOS01_V1 [CAN6835832.1]
  BOLC102_C04P027310.1_BOLC102_V1 [CAN6827949.1]
  BOLBOS01_C05P015810.1_BOLBOS01_V1 (fragment) [CAN6879494.1]
  BOLBOS01_C02P049190.1_BOLBOS01_V1 (fragment) [CAN6854954.1]
  BOLBOS01_C04P051570.1_BOLBOS01_V1 [CAN6838933.1]
  BOLBOS01_C05P015190.1_BOLBOS01_V1 (fragment) [CAN6879370.1]
  BOLC102_C02P031800.1_BOLC102_V1 [CAN6844331.1]
  BOLBOS01_C07P051130.1_BOLBOS01_V1 [CAN6913469.1]
  BOLC102_C05P004740.1_BOLC102_V1 [CAN6883790.1]
  BOLBOS01_C06P058860.1_BOLBOS01_V1 [CAN6936389.1]
  BOLC102_C02P048660.1_BOLC102_V1 (fragment) [CAN6846741.1]
  BOLC102_C08P032380.1_BOLC102_V1 [CAN6903476.1]
  BOLBOS01_C08P001790.1_BOLBOS01_V1 [CAN6890550.1]
  BOLC102_C05P015290.1_BOLC102_V1 (fragment) [CAN6885900.1]
  BOLBOS01_C01P012460.1_BOLBOS01_V1 (fragment) [CAN6919828.1]
  BOLC102_C06P042140.1_BOLC102_V1 [CAN6937356.1]
  BOLBOS01_C05P015180.1_BOLBOS01_V1 [CAN6879368.1]
  BOLC102_C05P015260.1_BOLC102_V1 [CAN6885894.1]
  BOLBOS01_C05P004570.1_BOLBOS01_V1 [CAN6877246.1]
GT21
  BOLBOS01_C09P016160.1_BOLBOS01_V1 [CAN6864179.1]
  BOLC102_C07P002040.1_BOLC102_V1 [CAN6869090.1]
  BOLBOS01_C08P059930.1_BOLBOS01_V1 [CAN6901107.1]
  BOLBOS01_C07P002030.1_BOLBOS01_V1 [CAN6904673.1]
  BOLC102_C09P015180.1_BOLC102_V1 [CAN6855793.1]
  BOLBOS01_C08P057890.1_BOLBOS01_V1 [CAN6900699.1]
  BOLC102_C08P053080.1_BOLC102_V1 [CAN6906886.1]
GT22
  BOLBOS01_C08P030880.1_BOLBOS01_V1 [CAN6896149.1]
  BOLBOS01_C05P015710.1_BOLBOS01_V1 [CAN6879474.1]
  BOLC102_C05P000060.1_BOLC102_V1 [CAN6882854.1]
  BOLBOS01_C05P015110.1_BOLBOS01_V1 [CAN6879354.1]
  BOLC102_C08P064920.1_BOLC102_V1 [CAN6909255.1]
  BOLBOS01_C05P000040.1_BOLBOS01_V1 [CAN6876340.1]
  BOLC102_C08P027170.1_BOLC102_V1 [CAN6902434.1]
  BOLBOS01_C08P072070.1_BOLBOS01_V1 [CAN6903535.1]
  BOLBOS01_C02P007570.1_BOLBOS01_V1 (fragment) [CAN6847868.1]
  BOLC102_C02P007750.1_BOLC102_V1 (fragment) [CAN6839520.1]
  BOLC102_C05P015190.1_BOLC102_V1 [CAN6885880.1]
GT24
  BOLBOS01_C06P041170.1_BOLBOS01_V1 (fragment) [CAN6932852.1]
  BOLC102_C06P050240.1_BOLC102_V1 [CAN6938166.1]
  BOLC102_C06P039570.1_BOLC102_V1 (fragment) [CAN6937099.1]
  BOLBOS01_C06P051400.1_BOLBOS01_V1 [CAN6934898.1]
GT28
  BOLC102_C09P012220.1_BOLC102_V1 [CAN6855201.1]
  BOLBOS01_C01P011840.1_BOLBOS01_V1 [CAN6919704.1]
  BOLBOS01_C02P012070.1_BOLBOS01_V1 [CAN6848768.1]
  BOLBOS01_C07P061930.1_BOLBOS01_V1 [CAN6915629.1]
  BOLC102_C06P053000.1_BOLC102_V1 [CAN6938442.1]
  BOLC102_C02P012190.1_BOLC102_V1 [CAN6840408.1]
  BOLBOS01_C09P012860.1_BOLBOS01_V1 [CAN6863519.1]
  BOLBOS01_C06P054340.1_BOLBOS01_V1 [CAN6935485.1]
  BOLBOS01_C01P007940.1_BOLBOS01_V1 [CAN6918924.1]
  BOLC102_C01P008000.1_BOLC102_V1 [CAN6911880.1]
  BOLC102_C07P064120.1_BOLC102_V1 [CAN6880675.1]
GT29
  BOLBOS01_C03P071680.1_BOLBOS01_V1 [CAN6822349.1]
  BOLBOS01_C08P067690.1_BOLBOS01_V1 [CAN6902659.1]
  BOLC102_C05P006830.1_BOLC102_V1 (fragment) [CAN6884208.1]
  BOLC102_C05P006370.1_BOLC102_V1 [CAN6884116.1]
  BOLBOS01_C05P006310.1_BOLBOS01_V1 [CAN6877594.1]
  BOLC102_C08P060820.1_BOLC102_V1 [CAN6908435.1]
  BOLBOS01_C01P036540.1_BOLBOS01_V1 [CAN6923686.1]
  BOLC102_C01P033540.1_BOLC102_V1 [CAN6916804.1]
  BOLC102_C03P070330.1_BOLC102_V1 [CAN6814766.1]
GT30
  BOLC102_C09P076390.1_BOLC102_V1 [CAN6867120.1]
  BOLBOS01_C09P077340.1_BOLBOS01_V1 [CAN6875187.1]
  BOLBOS01_C03P001720.1_BOLBOS01_V1 (fragment) [CAN6809881.1]
  BOLC102_C03P002310.1_BOLC102_V1 (fragment) [CAN6805163.1]

This is Brassica oleracea (part 5 of 9).